2692424.3 (emmamglass/ProbioticsAndWomensHealth): Glycerophospholipid metabolism
Organism: Acidiluteibacter ferrifornacis
17 reactions and 15 genes.
The model file names no subsystems; reactions are grouped by the subsystem or pathway that their identifiers have in BiGG, VMH, KEGG or MetaCyc, so a group may be only a fragment of its pathway.
The model names genes by KEGG entries, such as tts:Ththe16_1193. These are probably homologs, not this organism's own genes.

- H+ + ps_BS <-> Phosphatidylethanolamine + CO2 in the cytosol. Phsophatidyl-L-serine carboxy-lyase (EC 4.1.1.65), encoded by tts:Ththe16_1193 or lwl:FHG68_12300 or scn:Solca_3902.
- H2O + Phosphatidylethanolamine <-> 1,2-diacyl-sn-glycerol 3-phosphate + H+ + Aminoethanol in the cytosol. Phosphatidylethanolamine phosphatidohydrolase (EC 3.1.4.4), encoded by fsi:Flexsi_0525.
- Aminoethanol -> NH3 + Acetaldehyde in the cytosol. Ethanolamine Ammonia-Lyase (Acetaldehyde-Forming) (EC 4.3.1.7), encoded by hpk:Hprae_0276.
- Lecithin + H2O <-> H+ + Choline + 1,2-diacyl-sn-glycerol 3-phosphate in the cytosol. Phosphatidylcholine phosphatidohydrolase (EC 3.1.4.4), encoded by fsi:Flexsi_0525.
- CTP + 1,2-diacyl-sn-glycerol 3-phosphate <-> PPi + CDP-diacylglycerol in the cytosol. CTP:phosphatidate cytidyltransferase (EC 2.7.7.41), encoded by scn:Solca_3900.
- L-1-Lysophosphatidylethanolamine + H2O <-> Carboxylic acid + H+ + Glycerophosphoethanolamine in the cytosol. L-2-Lysophosphatidylethanolamine aldehydohydrolase (EC 3.1.1.5), encoded by dal:Dalk_2094.
- L-2-Lysophosphatidylethanolamine + H2O <-> Carboxylic acid + H+ + Glycerophosphoethanolamine in the cytosol. 1-Acyl-sn-glycero-3-phosphoethanolamine aldehydohydrolase (EC 3.1.1.5), encoded by dal:Dalk_2094.
- 2-Lysolecithin + H2O <-> Carboxylic acid + H+ + Glycerophosphocholine in the cytosol. 2-Lysophosphatidylcholine Acylhydrolase (EC 3.1.1.5), encoded by dal:Dalk_2094.
- Glycerophosphocholine + H2O -> Choline + H+ + Glycerol-3-phosphate in the cytosol. Sn-Glycero-3-Phosphocholine Glycerophosphohydrolase (EC 3.1.4.2, 3.1.4.46), encoded by fli:Fleli_2836 or aswu:HUW51_11025 or npu:Npun_R6593.
- NAD + Glycerol-3-phosphate <-> Glycerone-phosphate + NADH + H+ in the cytosol. 1.1.1.8-RXN (EC 1.1.1.94), encoded by fte:Fluta_1228.
- NADP + Glycerol-3-phosphate <-> NADPH + H+ + Glycerone-phosphate in the cytosol. Glycerol-3-Phosphate Dehydrogenase (Nad(P)+)-(Nadp) (EC 1.1.1.94), encoded by fte:Fluta_1228.
- FAD + Glycerol-3-phosphate <-> Glycerone-phosphate + FADH2 in the cytosol. RXN-6841 (EC 1.1.5.3, 1.1.99.5), encoded by clb:Clo1100_2356.
- Glycerol-3-phosphate + Geranylgeranyl diphosphate -> PPi + H+ + sn-3-O-(Geranylgeranyl)glycerol 1-phosphate in the cytosol. Geranylgeranyl Diphosphate:Sn-Glyceryl Phosphate Geranylgeranyltransferase (EC 2.5.1.41), encoded by fpf:DCC35_02385.
- sn-3-O-(Geranylgeranyl)glycerol 1-phosphate + Geranylgeranyl diphosphate -> 2,3-Bis-O-(geranylgeranyl)glycerol 1-phosphate + PPi + H+ in the cytosol. Geranylgeranyl Diphosphate:Sn-3-O-(Geranylgeranyl)Glycerol 1-Phosphate Geranylgeranyltransferase (EC 2.5.1.42), encoded by thh:CDI07_03410 or asx:CDL62_14245.
- CTP + Glycerol-3-phosphate <-> PPi + CDPglycerol in the cytosol. CTP:sn-glycerol-3-phosphate cytidylyltransferase (EC 2.7.7.39), no gene assigned.
- 3-Lysolecithin + H2O <-> H+ + Glycerophosphocholine + Fatty acid in the cytosol. 2-Acyl-sn-glycero-3-phosphocholine acylhydrolase (EC 3.1.1.5), encoded by dal:Dalk_2094.
- Glycerophosphoethanolamine + H2O -> Glycerol-3-phosphate + Aminoethanol + H+ in the cytosol. Glycerophosphodiester phosphodiesterase (Glycerophosphoethanolamine) (EC 3.1.4.2, 3.1.4.46), encoded by fli:Fleli_2836 or aswu:HUW51_11025 or npu:Npun_R6593.

Genes: fli:Fleli_2836, aswu:HUW51_11025, npu:Npun_R6593, fte:Fluta_1228, hpk:Hprae_0276, thh:CDI07_03410, asx:CDL62_14245, tts:Ththe16_1193, lwl:FHG68_12300, scn:Solca_3902, fsi:Flexsi_0525, fpf:DCC35_02385, scn:Solca_3900, dal:Dalk_2094, clb:Clo1100_2356